# Biosynthesis of unsaturated fatty acids - Verticillium alfalfae
KEGG pathway val01040
Organism: Verticillium alfalfae (Eukaryotes > Fungi > Ascomycetes > Sordariomycetes)
Projected from a reference pathway through KEGG orthologs, so not all of it need apply to this organism.
Class: Metabolism > Lipid metabolism

[Reactions]
- (6Z,9Z,12Z,15Z,18Z,21Z)-3-Oxotetracosahexaenoyl-CoA => (4Z,7Z,10Z,13Z,16Z,19Z)-Docosahexaenoyl-CoA. (4Z,7Z,10Z,13Z,16Z,19Z)-Docosahexaenoyl-CoA + Acetyl-CoA <=> CoA + (6Z,9Z,12Z,15Z,18Z,21Z)-3-Oxotetracosahexaenoyl-CoA (R07937, EC 2.3.1.16, 2.3.1.176). Catalysed by acetyl-CoA acyltransferase 1: VDBG_08135, VDBG_08481, VDBG_09625; sterol carrier protein 2: VDBG_05604.
- (6Z,9Z,12Z,15Z,18Z)-3-Oxotetracosapentaenoyl-CoA => (4Z,7Z,10Z,13Z,16Z)-Docosapentaenoyl-CoA. (4Z,7Z,10Z,13Z,16Z)-Docosapentaenoyl-CoA + Acetyl-CoA <=> CoA + (6Z,9Z,12Z,15Z,18Z)-3-Oxotetracosapentaenoyl-CoA (R07953, EC 2.3.1.16, 2.3.1.176). Catalysed by acetyl-CoA acyltransferase 1: VDBG_08135, VDBG_08481, VDBG_09625; sterol carrier protein 2: VDBG_05604.
- Palmitoyl-CoA => 3-Oxostearoyl-CoA + CO2 + CoA. Malonyl-CoA + Palmitoyl-CoA <=> 3-Oxostearoyl-CoA + CoA + CO2 (R07758, EC 2.3.1.199). Catalysed by fatty acid elongase 3: VDBG_04167.
- 3-Oxostearoyl-CoA + NADPH + H+ => NADP+ + 3-Hydroxyoctadecanoyl-CoA. 3-Oxostearoyl-CoA + NADPH + H+ <=> 3-Hydroxyoctadecanoyl-CoA + NADP+ (R07759, EC 1.1.1.330). Catalysed by 17beta-estradiol 17-dehydrogenase / very-long-chain 3-oxoacyl-CoA reductase: VDBG_01135.
- 3-Hydroxyoctadecanoyl-CoA => (2E)-Octadecenoyl-CoA. 3-Hydroxyoctadecanoyl-CoA <=> (2E)-Octadecenoyl-CoA + H2O (R07760, EC 4.2.1.134). Catalysed by very-long-chain (3R)-3-hydroxyacyl-CoA dehydratase: VDBG_02620, VDBG_04601.
- NADPH + H+ + (2E)-Octadecenoyl-CoA => Stearoyl-CoA. (2E)-Octadecenoyl-CoA + NADPH + H+ <=> Stearoyl-CoA + NADP+ (R07761, EC 1.3.1.93). Catalysed by very-long-chain enoyl-CoA reductase: VDBG_05577.
- Stearoyl-CoA => Oleoyl-CoA. Stearoyl-CoA + 2 Ferrocytochrome b5 + Oxygen + 2 H+ <=> Oleoyl-CoA + 2 Ferricytochrome b5 + 2 H2O (R02222, EC 1.14.19.1). Catalysed by stearoyl-CoA desaturase (Delta-9 desaturase): VDBG_04405.
- Links Linoleoyl-CoA and (9Z,12Z,15Z)-Octadecatrienoyl-CoA. Linoleoyl-CoA + 2 Ferrocytochrome b5 + Oxygen + 2 H+ <=> (9Z,12Z,15Z)-Octadecatrienoyl-CoA + 2 Ferricytochrome b5 + 2 H2O (R12205, EC 1.14.19.-). Catalysed by bifunctional Delta-12/omega-3 fatty acid desaturase: VDBG_10165.
- Palmitoyl-CoA => Palmitoleoyl-CoA. Palmitoyl-CoA + 2 Ferrocytochrome b5 + Oxygen + 2 H+ <=> Palmitoleoyl-CoA + 2 Ferricytochrome b5 + 2 H2O (R12173, EC 1.14.19.1). Catalysed by stearoyl-CoA desaturase (Delta-9 desaturase): VDBG_04405.

[Modules complete in this genome]
- Fatty acid elongation in endoplasmic reticulum (M00415)
